L-glutamate biosynthesis via GLT pathway in Mixia osmundae IAM 14324

Class: Amino-acid biosynthesis. Proteins placed by automatic annotation (unreviewed entries).

Sub-pathway: L-glutamate from 2-oxoglutarate and L-glutamine (NAD(+) route)
Step 1 of 1: glutamate synthase (NADH) (EC 1.4.1.14). Genes: Mo01899 (E5Q_01899, G7DXD3)
  2 L-glutamate + NAD(+) = L-glutamine + 2-oxoglutarate + NADH + H(+) [RHEA:13753]
